Organism: Oropetium thomaeum
Source: MapMan bin assignment (PLAZA 5.0)

Genes assigned to this bin (1):
- Ot_Chr1_g11097

MapMan bin: Vesicle trafficking > post-Golgi trafficking > target membrane fusion > regulation > regulatory protein (VPS45)
Identifier: 22.3.5.2.1
Parent bin: Vesicle trafficking > post-Golgi trafficking > target membrane fusion > regulation
